Thiamine diphosphate biosynthesis in Bergeyella zoohelcum ATCC 43767

Class: Cofactor biosynthesis. Proteins placed by automatic annotation (unreviewed entries).

Sub-pathway: thiamine diphosphate from thiamine phosphate
Step 1 of 1: thiamine-phosphate kinase (EC 2.7.4.16). Genes: thiL (HMPREF9699_01916, K1LW94)
  thiamine phosphate + ATP = thiamine diphosphate + ADP [RHEA:15913]
